NAD(+) biosynthesis in Phocicoccus pinnipedialis

Class: Cofactor biosynthesis. Proteins placed by automatic annotation (unreviewed entries).

Sub-pathway: iminoaspartate from L-aspartate (dehydrogenase route)
Step 1 of 1: aspartate dehydrogenase (EC 1.4.1.21). Genes: nadX (JEOPIN946_00410, A0A6V7R603)
  L-aspartate + NADP(+) + H2O = oxaloacetate + NH4(+) + NADPH + H(+) [RHEA:11784]
  L-aspartate + NAD(+) + H2O = oxaloacetate + NH4(+) + NADH + H(+) [RHEA:11788]

Sub-pathway: nicotinate D-ribonucleotide from nicotinate
Step 1 of 1: nicotinate phosphoribosyltransferase (EC 6.3.4.21). Genes: pncB2 (JEOPIN946_00783, A0A6V7R994)
  5-phospho-alpha-D-ribose 1-diphosphate + nicotinate + ATP + H2O = nicotinate beta-D-ribonucleotide + ADP + phosphate + diphosphate [RHEA:36163]

Sub-pathway: deamido-NAD(+) from nicotinate D-ribonucleotide
Step 1 of 1: nicotinate-nucleotide adenylyltransferase (EC 2.7.7.18). Genes: nadD (JEOPIN946_01200, A0A6V7RFG8)
  nicotinate beta-D-ribonucleotide + ATP + H(+) = deamido-NAD(+) + diphosphate [RHEA:22860]

Sub-pathway: NAD(+) from deamido-NAD(+) (ammonia route)
Step 1 of 1: NAD(+) synthase (EC 6.3.1.5). Genes: nadE (JEOPIN946_00784, A0A6V7RAL4)
  deamido-NAD(+) + NH4(+) + ATP = AMP + diphosphate + NAD(+) + H(+) [RHEA:21188]
